Glutathione biosynthesis in Oceanibaculum indicum P24

Class: Sulfur metabolism. Proteins placed by automatic annotation (unreviewed entries).

Sub-pathway: glutathione from L-cysteine and L-glutamate
Step 2 of 2: glutathione synthase (EC 6.3.2.3). Genes: gshB (P24_02476, K2KLR5)
  gamma-L-glutamyl-L-cysteine + glycine + ATP = glutathione + ADP + phosphate + H(+) [RHEA:13557]
